Gut microbiome atlas model msp_1273: Peptidoglycan biosynthesis
Organism: unclassified Bacteroidales (metagenomic species pangenome msp_1273)
8 reactions.
The model file names no subsystems; reactions are grouped by the subsystem or pathway that their identifiers have in BiGG, VMH, KEGG or MetaCyc, so a group may be only a fragment of its pathway.

1. UDP-N-acetylmuramoyl-L-alanyl-D-glutamyl-L-lysine:alanyl-D-alanine (rxn03140), EC 6.3.2.10
   ATP + Ala-Ala + UDP-N-acetylmuramoyl-L-alanyl-D-glutamyl-L-lysine → ADP + Phosphate + H+ + UDP-N-acetylmuramoyl-L-alanyl-D-glutamyl-L-lysyl-D-alanyl-D-alanine  (cytosol)

2. UDP-N-acetylmuramoyl-L-alanyl-D-glutamyl-L-lysine:alanyl-D-alanine (rxn03141), EC 6.3.2.10
   ATP + Ala-Ala + UDP-N-acetylmuramoyl-L-alanyl-gamma-D-glutamyl-L-lysine → ADP + Phosphate + H+ + UDPMurAc(oyl-L-Ala-D-gamma-Glu-L-Lys-D-Ala-D-Ala)  (cytosol)

3. UDPMurAc(oyl-L-Ala-D-gamma-Glu-L-Lys-D-Ala-D-Ala):undecaprenyl- (rxn03903), EC 2.7.8.13
   Undecaprenylphosphate + UDPMurAc(oyl-L-Ala-D-gamma-Glu-L-Lys-D-Ala-D-Ala) ⇌ UMP + MurAc(oyl-L-Ala-D-gamma-Glu-L-Lys-D-Ala-D-Ala)-diphospho- undecaprenol  (cytosol)

4. UDPMurAc(oyl-L-Ala-D-gamma-Glu-L-Lys-D-Ala-D-Ala):undecaprenyl- (rxn03904), EC 2.7.8.13
   Undecaprenylphosphate + UDP-N-acetylmuramoyl-L-alanyl-D-glutamyl-6-carboxy-L-lysyl-D-alanyl- D-alanine ⇌ UMP + Undecaprenyl-diphospho-N-acetylmuramoyl-L-alanyl-D-glutamyl-meso-2-6-diaminopimeloyl-D-alanyl-D-alanine  (cytosol)

5. UDP-N-acetylglucosamine-N-acetylmuramyl-(pentapeptide)pyrophosphoryl-undecaprenol N-acetylglucosamine transferase (rxn03408), EC 2.4.1.227
   UDP-N-acetylglucosamine + Undecaprenyl-diphospho-N-acetylmuramoyl-L-alanyl-D-glutamyl-meso-2-6-diaminopimeloyl-D-alanyl-D-alanine ⇌ UDP + Undecaprenyl-diphospho-N-acetylmuramoyl--N-acetylglucosamine-L-ala-D-glu-meso-2-6-diaminopimeloyl-D-ala-D-ala  (cytosol)

6. UDP-N-acetylglucosamine-N-acetylmuramyl-(pentapeptide)pyrophosphoryl-undecaprenol N-acetylglucosamine transferase (rxn03933), EC 2.4.1.227
   UDP-N-acetylglucosamine + MurAc(oyl-L-Ala-D-gamma-Glu-L-Lys-D-Ala-D-Ala)-diphospho- undecaprenol ⇌ UDP + Undecaprenyl-diphospho-N-acetylmuramoyl-(N-acetylglucosamine)-L-alanyl-gamma-D-glutamyl-L-lysyl-D-alanyl-D-alanine  (cytosol)

7. Undecaprenyl-diphospho-N-acetylmuramoyl-(N-acetylglucosamine)- (rxn03407), EC 6.3.1.2
   ATP + NH3 + Undecaprenyl-diphospho-N-acetylmuramoyl-(N-acetylglucosamine)-L-alanyl-gamma-D-glutamyl-L-lysyl-D-alanyl-D-alanine → ADP + Phosphate + H+ + Undecaprenyl-diphospho-N-acetylmuramoyl-(N-acetylglucosamine)-L-alanyl-D-isoglutaminyl-L-lysyl-D-alanyl-D-alanine  (cytosol)

8. Undecaprenyl-diphosphate phosphohydrolase (rxn03901), EC 3.6.1.27
   H2O + Bactoprenyl diphosphate → Phosphate + H+ + Undecaprenylphosphate  (cytosol)